Organism: Parasedimentitalea marina W43, genome GCF_004006175.1 (Alphaproteobacteria); 6 of 6 orthologous groups of one pathway present.

- GdhA, Glutamate dehydrogenase (COG0334; EC 1.4.1.2;EC 1.4.1.4): EBB79_RS06960 (WP_127748230.1, 349 aa), EBB79_RS14530 (WP_127749555.1, 476 aa)
- GlnA, Glutamine synthetase (COG0174; EC 6.3.1.2): EBB79_RS03805 (WP_127747658.1, 450 aa), EBB79_RS13340 (WP_127749344.1, 439 aa), EBB79_RS13350 (WP_127749346.1, 452 aa), EBB79_RS14875 (WP_127749618.1, 468 aa), EBB79_RS15690 (WP_127749769.1, 483 aa)
- GltB1, Glutamate synthase domain 1 (COG0067; EC 1.4.1.13): EBB79_RS19920 (WP_127750562.1, 1511 aa), EBB79_RS23770 (WP_127751490.1, 298 aa)
- GltB2, Glutamate synthase domain 2 (COG0069; EC 1.4.1.13): EBB79_RS07170 (WP_127748264.1, 502 aa), EBB79_RS12825 (WP_127749254.1, 512 aa), EBB79_RS18765 (WP_127750350.1, 497 aa), EBB79_RS19920 (WP_127750562.1, 1511 aa)
- GltB3, Glutamate synthase domain 3 (COG0070; EC 1.4.1.13): EBB79_RS19920 (WP_127750562.1, 1511 aa)
- GltD, NADPH-dependent glutamate synthase small chain (COG0493; EC 1.4.1.13): EBB79_RS07665 (WP_127748361.1, 444 aa), EBB79_RS18395 (WP_127750283.1, 675 aa), EBB79_RS19930 (WP_127750564.1, 479 aa)

Pathway or system: Glutamine biosynthesis.
